Sulfur relay system - Alkalibacter rhizosphaerae
KEGG pathway alka04122
Organism: Alkalibacter rhizosphaerae (Prokaryotes > Bacteria > Clostridia > Alkalibacter)
The steps and any description are KEGG's general ones. This genome's genes are matched to them by orthology.
Class: Genetic Information Processing > Folding, sorting and degradation

Ubiquitin and ubiquitin-like proteins (Ubls) are signalling messengers that control many cellular functions, such as cell proliferation, apoptosis, and DNA repair. It is suggested that Ub-protein modification evolved from prokaryotic sulfurtransfer systems. Molybdenum cofactor (Moco) and thiamin are sulfur-containing cofactors whose biosynthesis includes a key sulfur transfer step that uses unique sulfur carrier proteins, MoaD and ThiS. Ubiquitin, MoaD, and ThiS are all structurally related proteins whose C-termini are activated through adenylation by homologous E1-like enzymes. s2T biosynthesis may share similar chemistry with Moco and thiamin synthesis. In Saccharomyces cerevisiae, Urm1 and Uba4 function as part of a ubl protein conjugation system, though they have sequence homology to bacterial sulfur-transfer enzymes and the ability to function in sulfur transfer.

## Interactions and regulation (reference wiring, genes placed by orthology)
  Key: -> activation, -| inhibition, => induced expression, =| repressed expression, --- binding, -+- dissociation, ..> indirect effect, -/- lost interaction, ... state change.
  nifS -> J0B03_04840 [tusA]
  J0B03_03345 [moaD]/J0B03_08035 [moaD]/J0B03_08130 [moaD] --- J0B03_08135 [moeB]
  nifS -> J0B03_08135 [moeB]
  nifS -> thiI

## Genes
  nifS (J0B03_01595): cysteine desulfurase NifS [K04487; EC 2.8.1.7]
  J0B03_04840: sulfurtransferase TusA family protein [K04085; EC 2.8.1.-]
  mnmA (J0B03_09400): tRNA 2-thiouridine(34) synthase MnmA [K00566; EC 2.8.1.13]
  moaA (J0B03_08105): GTP 3',8-cyclase MoaA [K03639; EC 4.1.99.22]
  J0B03_03345: MoaD/ThiS family protein [K03636]
  J0B03_08035: MoaD family protein [K03636]
  J0B03_08130: MoaD/ThiS family protein [K03636]
  J0B03_08135: HesA/MoeB/ThiF family protein [K21029; EC 2.7.7.80]
  moaC (J0B03_08110): cyclic pyranopterin monophosphate synthase MoaC [K03637; EC 4.6.1.17]
  J0B03_08085: MogA/MoaB family molybdenum cofactor biosynthesis protein [K03831; EC 2.7.7.75]
  thiI (J0B03_00840): tRNA 4-thiouridine(8) synthase ThiI [K03151; EC 2.8.1.4]
